Thiamine diphosphate biosynthesis in Ardenticatena maritima

Class: Cofactor biosynthesis. Proteins placed by automatic annotation (unreviewed entries).

Sub-pathway: thiamine phosphate from 4-amino-2-methyl-5-diphosphomethylpyrimidine and 4-methyl-5-(2-phosphoethyl)-thiazole
Step 1 of 1: thiamine phosphate synthase (EC 2.5.1.3). Genes: thiE (ARMA_1216, A0A0M8K6H5)
  2-(2-carboxy-4-methylthiazol-5-yl)ethyl phosphate + 4-amino-2-methyl-5-(diphosphooxymethyl)pyrimidine + 2 H(+) = thiamine phosphate + CO2 + diphosphate [RHEA:47848]
  4-methyl-5-(2-phosphooxyethyl)-thiazole + 4-amino-2-methyl-5-(diphosphooxymethyl)pyrimidine + H(+) = thiamine phosphate + diphosphate [RHEA:22328]
  2-[(2R,5Z)-2-carboxy-4-methylthiazol-5(2H)-ylidene]ethyl phosphate + 4-amino-2-methyl-5-(diphosphooxymethyl)pyrimidine + 2 H(+) = thiamine phosphate + CO2 + diphosphate [RHEA:47844]

Sub-pathway: thiamine diphosphate from thiamine phosphate
Step 1 of 1: thiamine-phosphate kinase (EC 2.7.4.16). Genes: thiL (ARMA_1698, A0A0M8K7D3)
  thiamine phosphate + ATP = thiamine diphosphate + ADP [RHEA:15913]

Not placed at a step:
Member: glycine oxidase (EC 1.4.3.19). Genes: thiO (ARMA_0183, A0A0M9UBF2)
  glycine + O2 + H2O = glyoxylate + H2O2 + NH4(+) [RHEA:11532]
Member: tRNA uracil 4-sulfurtransferase (EC 2.8.1.4). Genes: thiI (ARMA_2647, A0A0M9UDN7)
  [ThiI sulfur-carrier protein]-S-sulfanyl-L-cysteine + a uridine in tRNA + 2 reduced [2Fe-2S]-[ferredoxin] + ATP + H(+) = [ThiI sulfur-carrier protein]-L-cysteine + a 4-thiouridine in tRNA + 2 oxidized [2Fe-2S]-[ferredoxin] + AMP + diphosphate [RHEA:24176]
  [ThiS sulfur-carrier protein]-C-terminal Gly-Gly-AMP + S-sulfanyl-L-cysteinyl-[cysteine desulfurase] + AH2 = [ThiS sulfur-carrier protein]-C-terminal-Gly-aminoethanethioate + L-cysteinyl-[cysteine desulfurase] + A + AMP + 2 H(+) [RHEA:43340]
Member: phosphomethylpyrimidine synthase (EC 4.1.99.17). Genes: thiC (ARMA_0184, A0A0M8K6F8)
  5-amino-1-(5-phospho-beta-D-ribosyl)imidazole + S-adenosyl-L-methionine = 4-amino-2-methyl-5-(phosphooxymethyl)pyrimidine + CO + 5'-deoxyadenosine + formate + L-methionine + 3 H(+) [RHEA:24840]
Member: thiazole synthase (EC 2.8.1.10). Genes: thiG (ARMA_0181, A0A0N0RF86)
  [ThiS sulfur-carrier protein]-C-terminal-Gly-aminoethanethioate + 2-iminoacetate + 1-deoxy-D-xylulose 5-phosphate = [ThiS sulfur-carrier protein]-C-terminal Gly-Gly + 2-[(2R,5Z)-2-carboxy-4-methylthiazol-5(2H)-ylidene]ethyl phosphate + 2 H2O + H(+) [RHEA:26297]
